VTC2 cycle

Organism: Zea mays CML69
Source: MaizeGDB_E2P2_CML69 E2P2 pathway table (computationally predicted pathway/genome database)

Reaction steps:
1. GDP-β-L-galactose + α-D-mannose 1-phosphate => GDP-α-D-mannose + β-L-galactose 1-phosphate (EC 2.7.7.69; RXN4FS-12)
   enzyme: GDP-L-galactose/GDP-D-glucose: hexose 1-phosphate guanylyltransferase, encoded by Zm00020ab145720, Zm00020ab269060
   follows step 2
2. GDP-α-D-mannose <=> GDP-β-L-galactose (EC 5.1.3.18; RXN-1882)
   enzyme: GDP-mannose 3,5-epimerase, encoded by Zm00020ab048600, Zm00020ab169320

Genes (4): Zm00020ab145720, Zm00020ab269060, Zm00020ab048600, Zm00020ab169320

Identifier: PWY4FS-12
Synonyms: GDP-D-mannose biosynthesis
Pathway class: Sugar Degradation
Linked pathways: β-L-galactose 1-phosphate -> L-ascorbate biosynthesis I (L-galactose pathway)
Evidence in the reference record: experimental
References: PMID 17485667

Summary (from the reference record of this pathway):
Ascorbate (vitamin C) is an important antioxidant and an enzyme cofactor. Higher plants and higher animals (but not humans) can synthesize ascorbate. Plants provide the major dietary vitamin C source for humans. The plant ascorbate biosynthesis pathways have only been recently proposed. They differ from what was found in mammals. About the different routes of ascorbate biosynthesis in plants: The existence of alternative routes in plants and the contribution of each route to ascorbate biosynthesis in vivo have been under debate. Wheeler et al originally proposed a so called linear L-galactose pathway (see L-ascorbate biosynthesis I (L-galactose pathway)) that will require PMI (phosphomannose isomerase), PMM (phosphomannomutase) and VTC1 (GDP-D-mannose pyrophosphorylase) among the others [PMID 9620799]. The failure of detecting PMI activity in many plants in the past has prompted the search for alternative routes and the subsequent proposal of the L-gulose pathway (see L-ascorbate biosynthesis II (L-gulose pathway)) [PMID 12954627], VTC2 cycle (depicted here) [PMID 17485667], and extended VTC2 cycle (see extended VTC2 cycle) [PMID 17950389]. However, the recent detection of PMI activity in Arabidopsis, the lower ascorbate contents observed in a PMI silencing line of tobacco, and conversely the higher ascorbate contents obtained in a PMI over-expressing line, and the lower ascorbate levels in the Arabidopsis VTC1 mutants all argue in favor of the linear L-galactose pathway (reviewed in [PMID 18824398]). Another controversial is on VTC2/VTC5. Two activities of VTC2 have been reported, GDP-L-galactose phosphorylase and GDP-L-galactose: hexose-1-P guanylyltransferase. One study suggested the major activity of VTC2 being the guanylyltransferase activity [PMID 17485667], whereas another study suggested phosphorylase being the major activity of VTC2 [PMID 17462988]. The guanylyltransferase activity is critical for the VTC2 cycle and the extended VTC2 cycle. Nonetheless, both activities lead to the formation of L-galactose-1-P, an intermediate in the L-galactose pathway. Arabidopsis double mutants of VTC2/VTC5 are seedling lethal, which can be rescued by supplementation with L-galactose [PMID 17877701]. It demonstrates that the L-galactose pathway is a critical source of ascorbate, at least in Arabidopsis. The extended VTC2 cycle, includes an extra yet unidentified enzyme in comparison with the VTC2 cycle. The putative GDP-D-mannose 2"-epimerase catalyzes the reversible conversion of GDP-D-glucose to GDP-D-mannose. GDP-D-glucose, that can be formed by VTC2, strongly inhibits the GDP-D-mannose 3",5"-epimerase, another enzyme in the VTC2 cycle. Thus, the conversion of the "toxic" GDP-D-glucose by the extended VTC2 cycle puts the pathway in favor over the original VTC2 cycle (reviewed in [PMID 17950389]). In addition, the extended VTC2 cycle can make direct use of D-glucose-1-P which is derived from photosynthesis. The intermediate GDP-sugars in ascorbate biosynthesis are also substrates for cell wall polysaccharides and protein glycosylation.
